Acetoin degradation in Acidihalobacter aeolianus

Class: Ketone degradation. Proteins placed by automatic annotation (unreviewed entries).

Other members. Genes: BJI67_04940 (A0A1D8K6A5)
